MapMan bin: Protein biosynthesis > cytosolic ribosome > small subunit (SSU) > SSU processome
Species: Arabidopsis thaliana
Database: MapMan bin assignment (Mercator4 X4, Ensembl Plants 39)
Identifier: 17.1.2.2
Parent bin: Protein biosynthesis > cytosolic ribosome > small subunit (SSU)
Child terms with annotated genes: Protein biosynthesis > cytosolic ribosome > small subunit (SSU) > SSU processome > Rrp9/YAO1 assembly factor (2); Protein biosynthesis > cytosolic ribosome > small subunit (SSU) > SSU processome > Imp3 assembly factor (1); Protein biosynthesis > cytosolic ribosome > small subunit (SSU) > SSU processome > Mpp10 assembly factor (1); Protein biosynthesis > cytosolic ribosome > small subunit (SSU) > SSU processome > UTP4/PCN assembly factor (2); Protein biosynthesis > cytosolic ribosome > small subunit (SSU) > SSU processome > UTP10 assembly factor (1); Protein biosynthesis > cytosolic ribosome > small subunit (SSU) > SSU processome > NOB1 endonuclease (1); Protein biosynthesis > cytosolic ribosome > small subunit (SSU) > SSU processome > ENP1 assembly factor (1); Protein biosynthesis > cytosolic ribosome > small subunit (SSU) > SSU processome > PWP2/UTP1 assembly factor (1); Protein biosynthesis > cytosolic ribosome > small subunit (SSU) > SSU processome > RRP5 assembly factor (1); Protein biosynthesis > cytosolic ribosome > small subunit (SSU) > SSU processome > UTP2/NOP14 assembly factor (1); Protein biosynthesis > cytosolic ribosome > small subunit (SSU) > SSU processome > UPT6 assembly factor (1); Protein biosynthesis > cytosolic ribosome > small subunit (SSU) > SSU processome > UTP14 assembly factor (2); Protein biosynthesis > cytosolic ribosome > small subunit (SSU) > SSU processome > UTP11 assembly factor (1); Protein biosynthesis > cytosolic ribosome > small subunit (SSU) > SSU processome > NOC4 assembly factor (1); Protein biosynthesis > cytosolic ribosome > small subunit (SSU) > SSU processome > SWA1 assembly factor (1); Protein biosynthesis > cytosolic ribosome > small subunit (SSU) > SSU processome > pre-40S subunit nuclear export (3)

Protein biosynthesis > cytosolic ribosome > small subunit (SSU) > SSU processome > Rrp9/YAO1 assembly factor (2):
YAO, EMB2271

Protein biosynthesis > cytosolic ribosome > small subunit (SSU) > SSU processome > Imp3 assembly factor (1):
- AT5G15750 (Alpha-L RNA-binding motif/Ribosomal protein S4 family protein)

Protein biosynthesis > cytosolic ribosome > small subunit (SSU) > SSU processome > Mpp10 assembly factor (1):
- AT5G66540 (U3 small nucleolar ribonucleoprotein)

Protein biosynthesis > cytosolic ribosome > small subunit (SSU) > SSU processome > UTP4/PCN assembly factor (2):
- AT1G27470 (transducin family protein / WD-40 repeat family protein)
- PCN (Transducin family protein / WD-40 repeat family protein)

Protein biosynthesis > cytosolic ribosome > small subunit (SSU) > SSU processome > UTP10 assembly factor (1):
AT3G06530

Protein biosynthesis > cytosolic ribosome > small subunit (SSU) > SSU processome > NOB1 endonuclease (1):
AT5G41190

Protein biosynthesis > cytosolic ribosome > small subunit (SSU) > SSU processome > ENP1 assembly factor (1):
- AT1G31660 (bystin-like protein)

Protein biosynthesis > cytosolic ribosome > small subunit (SSU) > SSU processome > PWP2/UTP1 assembly factor (1):
- PWP2 (periodic tryptophan protein 2)

Protein biosynthesis > cytosolic ribosome > small subunit (SSU) > SSU processome > RRP5 assembly factor (1):
AT3G11964

Protein biosynthesis > cytosolic ribosome > small subunit (SSU) > SSU processome > UTP2/NOP14 assembly factor (1):
AT1G69070

Protein biosynthesis > cytosolic ribosome > small subunit (SSU) > SSU processome > UPT6 assembly factor (1):
AT4G28200

Protein biosynthesis > cytosolic ribosome > small subunit (SSU) > SSU processome > UTP14 assembly factor (2):
- AT4G02400 (U3 ribonucleoprotein (Utp) family protein)
- AT5G08600 (U3 ribonucleoprotein (Utp) family protein)

Protein biosynthesis > cytosolic ribosome > small subunit (SSU) > SSU processome > UTP11 assembly factor (1):
- EDA14 (embryo sac development arrest 14)

Protein biosynthesis > cytosolic ribosome > small subunit (SSU) > SSU processome > NOC4 assembly factor (1):
EMB2762

Protein biosynthesis > cytosolic ribosome > small subunit (SSU) > SSU processome > SWA1 assembly factor (1):
SWA1

Protein biosynthesis > cytosolic ribosome > small subunit (SSU) > SSU processome > pre-40S subunit nuclear export (3):
AT3G13230, AT3G49990, AT3G51270
